L-tryptophan biosynthesis in Pandoraea eparura

Class: Amino-acid biosynthesis. Proteins placed by automatic annotation (unreviewed entries).

Sub-pathway: L-tryptophan from chorismate
Step 1 of 5: anthranilate synthase (EC 4.1.3.27). Genes: trpE (PEP31012_03343, A0A5E4WJB2)
  chorismate + L-glutamine = anthranilate + pyruvate + L-glutamate + H(+) [RHEA:21732]
Step 2 of 5: anthranilate phosphoribosyltransferase (EC 2.4.2.18). Genes: trpD (PEP31012_03333, A0A5E4WK79)
  N-(5-phospho-beta-D-ribosyl)anthranilate + diphosphate = 5-phospho-alpha-D-ribose 1-diphosphate + anthranilate [RHEA:11768]
Step 3 of 5: phosphoribosylanthranilate isomerase (EC 5.3.1.24). Genes: trpF (PEP31012_02487, A0A5E4V7Q3)
  N-(5-phospho-beta-D-ribosyl)anthranilate = 1-(2-carboxyphenylamino)-1-deoxy-D-ribulose 5-phosphate [RHEA:21540]
Step 4 of 5: indole-3-glycerol-phosphate synthase (EC 4.1.1.48). Genes: trpC (PEP31012_03332, A0A5E4WK58)
  1-(2-carboxyphenylamino)-1-deoxy-D-ribulose 5-phosphate + H(+) = (1S,2R)-1-C-(indol-3-yl)glycerol 3-phosphate + CO2 + H2O [RHEA:23476]
Step 5 of 5: tryptophan synthase (EC 4.2.1.20). Genes: trpB (PEP31012_02488, A0A5E4V7S0), trpA (PEP31012_02490, A0A5E4VB14)
  (1S,2R)-1-C-(indol-3-yl)glycerol 3-phosphate + L-serine = D-glyceraldehyde 3-phosphate + L-tryptophan + H2O [RHEA:10532]
